# Mismatch repair - Chiloscyllium plagiosum (whitespotted bambooshark)
KEGG pathway cpla03430
Organism: Chiloscyllium plagiosum (whitespotted bambooshark) (Eukaryotes > Animals > other Vertebrates > Cartilaginous fishes)
Projected from a reference pathway through KEGG orthologs, so not all of it need apply to this organism.
Class: Genetic Information Processing > Replication and repair

## Genes
  pold1 (122542199): DNA polymerase delta catalytic subunit [K02327; EC 2.7.7.7]
  pold2 (122543102): DNA polymerase delta subunit 2 [K02328]
  ssbp1 (122556765): single-stranded DNA-binding protein, mitochondrial [K03111]
  pold3 (122550977): DNA polymerase delta subunit 3 isoform X1 [K03504]
  pold4 (122546911): DNA polymerase delta subunit 4 [K03505]
  pcna (122543049): proliferating cell nuclear antigen [K04802]
  rpa1 (122563922): replication protein A 70 kDa DNA-binding subunit [K07466]
  mlh1 (122549293): DNA mismatch repair protein Mlh1 [K08734]
  msh2 (122553175): DNA mismatch repair protein Msh2 [K08735]
  msh3 (122559042): DNA mismatch repair protein Msh3 isoform X1 [K08736]
  msh6 (122552720): DNA mismatch repair protein Msh6 [K08737]
  mlh3 (122554867): DNA mismatch repair protein Mlh3 [K08739]
  rpa3 (122549812): replication protein A 14 kDa subunit [K10740]
  exo1 (122552672): exonuclease 1 [K10746; EC 3.1.-.-]
  rfc1 (122551253): replication factor C subunit 1 isoform X1 [K10754]
  rfc4 (122556234): replication factor C subunit 4 isoform X1 [K10755]
  rfc2 (122564159): replication factor C subunit 2 isoform X1 [K10755]
  rfc3 (122550799): replication factor C subunit 3 isoform X1 [K10756]
  rfc5 (122562741): replication factor C subunit 5 isoform X1 [K10756]
  pms2 (122560589): mismatch repair endonuclease PMS2 isoform X1 [K10858]
